Amino acid metabolism > biosynthesis > aspartate family > aspartate-derived amino acids > lysine
Cyanidioschyzon merolae, MapMan bin assignment (Mercator4 X4, Ensembl Plants 39)

Identifier: 4.1.2.2.3
Parent bin: Amino acid metabolism > biosynthesis > aspartate family > aspartate-derived amino acids
Child terms with annotated genes: Amino acid metabolism > biosynthesis > aspartate family > aspartate-derived amino acids > lysine > hydroxy-tetrahydrodihydrodipicolinate synthase (1); Amino acid metabolism > biosynthesis > aspartate family > aspartate-derived amino acids > lysine > hydroxy-tetrahydrodihydrodipicolinate reductase (1); Amino acid metabolism > biosynthesis > aspartate family > aspartate-derived amino acids > lysine > diaminopimelate epimerase (1); Amino acid metabolism > biosynthesis > aspartate family > aspartate-derived amino acids > lysine > diaminopimelate decarboxylase (1)

Amino acid metabolism > biosynthesis > aspartate family > aspartate-derived amino acids > lysine > hydroxy-tetrahydrodihydrodipicolinate synthase (1):
- CYME_CME179C (dihydrodipicolinate synthase)

Amino acid metabolism > biosynthesis > aspartate family > aspartate-derived amino acids > lysine > hydroxy-tetrahydrodihydrodipicolinate reductase (1):
CYME_CMN258C

Amino acid metabolism > biosynthesis > aspartate family > aspartate-derived amino acids > lysine > diaminopimelate epimerase (1):
- CYME_CMQ230C (diaminopimelate epimerase)

Amino acid metabolism > biosynthesis > aspartate family > aspartate-derived amino acids > lysine > diaminopimelate decarboxylase (1):
CYME_CMI221C
